Protoporphyrin-IX biosynthesis in Motilimonas pumila

Class: Porphyrin-containing compound metabolism. Proteins placed by automatic annotation (unreviewed entries).

Sub-pathway: 5-aminolevulinate from L-glutamyl-tRNA(Glu)
Step 1 of 2: glutamyl-tRNA reductase (EC 1.2.1.70). Genes: hemA (D1Z90_00295, A0A418YJR7)
  (S)-4-amino-5-oxopentanoate + tRNA(Glu) + NADP(+) = L-glutamyl-tRNA(Glu) + NADPH + H(+) [RHEA:12344]
Step 2 of 2: glutamate-1-semialdehyde 2,1-aminomutase (EC 5.4.3.8). Genes: hemL (D1Z90_14965, A0A418YC69)
  (S)-4-amino-5-oxopentanoate = 5-aminolevulinate [RHEA:14265]

Sub-pathway: coproporphyrinogen-III from 5-aminolevulinate
Step 1 of 4: porphobilinogen synthase (EC 4.2.1.24). Genes: D1Z90_03035 (A0A418YIL1)
  2 5-aminolevulinate = porphobilinogen + 2 H2O + H(+) [RHEA:24064]
Step 2 of 4: hydroxymethylbilane synthase (EC 2.5.1.61). Genes: hemC (D1Z90_15775, A0A418YBX1)
  4 porphobilinogen + H2O = hydroxymethylbilane + 4 NH4(+) [RHEA:13185]
Step 3 of 4: uroporphyrinogen-III synthase (EC 4.2.1.75). Genes: D1Z90_15770 (A0A418YBR0)
  hydroxymethylbilane = uroporphyrinogen III + H2O [RHEA:18965]
Step 4 of 4: uroporphyrinogen decarboxylase (EC 4.1.1.37). Genes: hemE (D1Z90_09240, A0A418YF36)
  uroporphyrinogen III + 4 H(+) = coproporphyrinogen III + 4 CO2 [RHEA:19865]

Sub-pathway: protoporphyrinogen-IX from coproporphyrinogen-III (AdoMet route)
Step 1 of 1: coproporphyrinogen dehydrogenase (EC 1.3.98.3). Genes: hemN (D1Z90_03335, A0A418YIQ2)
  coproporphyrinogen III + 2 S-adenosyl-L-methionine = protoporphyrinogen IX + 2 5'-deoxyadenosine + 2 L-methionine + 2 CO2 [RHEA:15425]

Sub-pathway: protoporphyrinogen-IX from coproporphyrinogen-III (O2 route)
Step 1 of 1: coproporphyrinogen oxidase (EC 1.3.3.3). Genes: hemF (D1Z90_04125, A0A418YJ51)
  coproporphyrinogen III + O2 + 2 H(+) = protoporphyrinogen IX + 2 CO2 + 2 H2O [RHEA:18257]

Sub-pathway: protoporphyrin-IX from protoporphyrinogen-IX
Step 1 of 1: protoporphyrinogen IX dehydrogenase (quinone) (EC 1.3.5.3). Genes: hemG (D1Z90_12000, A0A418YEA1)
  protoporphyrinogen IX + 3 a ubiquinone = protoporphyrin IX + 3 a ubiquinol [RHEA:63936]
  protoporphyrinogen IX + 3 a menaquinone = protoporphyrin IX + 3 a menaquinol [RHEA:27409]
  protoporphyrinogen IX + 3 a quinone = protoporphyrin IX + 3 a quinol [RHEA:65032]
